A KEGG organism pathway
Organism: Lelliottia jeotgali (Prokaryotes > Bacteria > Enterobacteria > Lelliottia)
Derived from the reference map by orthology, which does not show that the pathway is active here.

## Reaction sequence 1
1. Acetyl-CoA + Oxaloacetate <=> Citrate. Citrate + CoA <=> Acetyl-CoA + H2O + Oxaloacetate (R00351, EC 2.3.3.1). Catalysed by citrate synthase: LJPFL01_1277.
2. Citrate <=> cis-Aconitate. Citrate <=> cis-Aconitate + H2O (R01325, EC 4.2.1.3). Catalysed by aconitate hydratase: LJPFL01_2305; aconitate hydratase 2 / 2-methylisocitrate dehydratase: LJPFL01_0755.
3. cis-Aconitate <=> Isocitrate. Isocitrate <=> cis-Aconitate + H2O (R01900, EC 4.2.1.3). Catalysed by aconitate hydratase: LJPFL01_2305; aconitate hydratase 2 / 2-methylisocitrate dehydratase: LJPFL01_0755.
4. Isocitrate => Glyoxylate. Isocitrate <=> Succinate + Glyoxylate (R00479, EC 4.1.3.1). Catalysed by isocitrate/methylisocitrate lyase: LJPFL01_0219.
5. Acetyl-CoA + Glyoxylate <=> (S)-Malate. (S)-Malate + CoA <=> Acetyl-CoA + H2O + Glyoxylate (R00472, EC 2.3.3.9). Catalysed by malate synthase: LJPFL01_0218.
6. (S)-Malate <=> Oxaloacetate. (S)-Malate + NAD+ <=> Oxaloacetate + NADH + H+ (R00342, EC 1.1.1.37). Catalysed by malate dehydrogenase: LJPFL01_3775.

## Further reactions
- Acetyl-CoA => Acetoacetyl-CoA. 2 Acetyl-CoA <=> CoA + Acetoacetyl-CoA (R00238, EC 2.3.1.9). Catalysed by acetyl-CoA C-acetyltransferase: LJPFL01_3366.
- 2-Phosphoglycolate => Glycolate. 2-Phosphoglycolate + H2O <=> Glycolate + Orthophosphate (R01334, EC 3.1.3.18). Catalysed by phosphoglycolate phosphatase: LJPFL01_3903.
- Hydrogen peroxide => Oxygen. 2 Hydrogen peroxide <=> Oxygen + 2 H2O (R00009, EC 1.11.1.6). Catalysed by catalase: LJPFL01_1741.
- Glyoxylate + L-Glutamate => 2-Oxoglutarate + Glycine. Glycine + 2-Oxoglutarate <=> Glyoxylate + L-Glutamate (R00372, EC 2.6.1.-). Catalysed by 2-aminoadipate transaminase: LJPFL01_3172.
- Glyoxylate => Glycine. L-Alanine + Glyoxylate <=> Pyruvate + Glycine (R00369, EC 2.6.1.-). Catalysed by 2-aminoadipate transaminase: LJPFL01_3172.
- Glycine => L-Serine. 5,10-Methylenetetrahydrofolate + Glycine + H2O <=> Tetrahydrofolate + L-Serine (R00945, EC 2.1.2.1). Catalysed by glycine hydroxymethyltransferase: LJPFL01_3090.
- Hydroxypyruvate => D-Glycerate. D-Glycerate + NAD+ <=> Hydroxypyruvate + NADH + H+ (R01388, EC 1.1.1.81). Catalysed by glyoxylate/hydroxypyruvate/2-ketogluconate reductase: LJPFL01_0172; glyoxylate/hydroxypyruvate reductase: LJPFL01_1570.
- Hydroxypyruvate => D-Glycerate. D-Glycerate + NADP+ <=> Hydroxypyruvate + NADPH + H+ (R01392, EC 1.1.1.79, 1.1.1.81). Catalysed by glyoxylate/hydroxypyruvate/2-ketogluconate reductase: LJPFL01_0172; glyoxylate/hydroxypyruvate reductase: LJPFL01_1570.
- Glycine => Ammonia. Glycine + Tetrahydrofolate + NAD+ <=> 5,10-Methylenetetrahydrofolate + Ammonia + CO2 + NADH + H+ (R01221, EC 1.4.1.27). Catalysed by glycine cleavage system P protein (glycine dehydrogenase): LJPFL01_3398; dihydrolipoyl dehydrogenase: LJPFL01_0752; glycine cleavage system T protein (aminomethyltransferase): LJPFL01_3400; glycine cleavage system H protein: LJPFL01_3399.
- Formate <=> CO2. Formate + NAD+ <=> H+ + CO2 + NADH (R00519, EC 1.17.1.9). Catalysed by formate dehydrogenase major subunit: LJPFL01_4216, LJPFL01_4217; formate dehydrogenase iron-sulfur subunit: LJPFL01_4218; formate dehydrogenase subunit gamma: LJPFL01_4219.
- Glycolaldehyde <=> Glycolate. Glycolaldehyde + NAD+ + H2O <=> Glycolate + NADH + H+ (R01333, EC 1.2.1.21). Catalysed by lactaldehyde dehydrogenase / glycolaldehyde dehydrogenase: LJPFL01_2022.
- Glycolate <=> Glyoxylate. Glycolate + NADP+ <=> Glyoxylate + NADPH + H+ (R00465, EC 1.1.1.79). Catalysed by glyoxylate/hydroxypyruvate/2-ketogluconate reductase: LJPFL01_0172; glyoxylate/hydroxypyruvate reductase: LJPFL01_1570.
- L-Glutamate => L-Glutamine. ATP + L-Glutamate + Ammonia <=> ADP + Orthophosphate + L-Glutamine (R00253, EC 6.3.1.2). Catalysed by glutamine synthetase: LJPFL01_4229.
- D-Glycerate <=> 2-Hydroxy-3-oxopropanoate. D-Glycerate + NAD+ <=> 2-Hydroxy-3-oxopropanoate + NADH + H+ (R01745, EC 1.1.1.60). Catalysed by 2-hydroxy-3-oxopropionate reductase: LJPFL01_3671.
- D-Glycerate <=> 2-Hydroxy-3-oxopropanoate. D-Glycerate + NADP+ <=> 2-Hydroxy-3-oxopropanoate + NADPH + H+ (R01747, EC 1.1.1.60). Catalysed by 2-hydroxy-3-oxopropionate reductase: LJPFL01_3671.
- D-Glycerate => 2-Phospho-D-glycerate. D-Glycerate + ATP <=> 2-Phospho-D-glycerate + ADP (R08572, EC 2.7.1.165). Catalysed by glycerate 2-kinase: LJPFL01_3301, LJPFL01_3670.
- Acetate => Acetyl-CoA. ATP + Acetate + CoA <=> AMP + Diphosphate + Acetyl-CoA (R00235, EC 6.2.1.1). Catalysed by acetyl-CoA synthetase: LJPFL01_0330.
- 4-Hydroxy-2-oxoglutarate <=> Pyruvate + Glyoxylate (R00470, EC 4.1.3.42). Catalysed by 2-dehydro-3-deoxyphosphogluconate aldolase / (4S)-4-hydroxy-2-oxoglutarate aldolase: LJPFL01_2485.
- N-Formylderivatives => Formate. 10-Formyltetrahydrofolate + H2O <=> Formate + Tetrahydrofolate (R00944, EC 3.5.1.10). Catalysed by formyltetrahydrofolate deformylase: LJPFL01_2353.

## Compounds on the reference map, across all species
Oxygen; CO2; Ammonia; Pyruvate; Acetyl-CoA; L-Glutamate; 2-Oxoglutarate; Hydrogen peroxide; Acetate; Oxaloacetate; Glycine; Succinate; Glyoxylate; Formate; L-Glutamine; L-Serine; Succinyl-CoA; Propanoyl-CoA; Glycerone phosphate; Butanoyl-CoA; (S)-Malate; Citrate; Glycolate; Hydroxypyruvate; 3-Phospho-D-glycerate; Oxalate; D-Glycerate; Glycolaldehyde; Isocitrate; Oxalyl-CoA; Acetoacetyl-CoA; cis-Aconitate; meso-Tartaric acid; 2-Phospho-D-glycerate; (S)-Methylmalonyl-CoA; Formyl-CoA; Crotonoyl-CoA; Pentanoyl-CoA; (R,R)-Tartaric acid; Dihydroxyfumarate; 2-Phosphoglycolate; 4-Hydroxy-2-oxoglutarate; 2-Hydroxy-3-oxopropanoate; D-Ribulose 1,5-bisphosphate; (R)-Methylmalonyl-CoA; Ethylene glycol; Mesaconate; 3-Ethylmalate; 3-Oxalomalate; 3-Propylmalate; Formyl phosphate; 2-Hydroxy-3-oxoadipate; 2-Hydroxy-3-oxosuccinate; trans-2,3-Epoxysuccinate; (R)-3-Hydroxybutanoyl-CoA; L-threo-3-Methylaspartate; L-Malyl-CoA; L-erythro-3-Methylmalyl-CoA; 2-Methylfumaryl-CoA; N-Formylderivatives; (2S)-Ethylmalonyl-CoA; (2S)-Methylsuccinyl-CoA; (2R)-Ethylmalonyl-CoA; D-Ribulose 1-phosphate

This pathway is Glyoxylate and dicarboxylate metabolism - Lelliottia jeotgali.
KEGG pathway lef00630
Class: Metabolism > Carbohydrate metabolism

## Modules complete in this genome
- Glyoxylate cycle (M00012)
- Glycine cleavage system (M00621)

## Related pathways
- Glycolysis / Gluconeogenesis; Citrate cycle (TCA cycle); Pentose phosphate pathway; Ascorbate and aldarate metabolism; Fatty acid degradation; Purine metabolism; Alanine, aspartate and glutamate metabolism; Glycine, serine and threonine metabolism; Pyruvate metabolism; Carbon fixation by Calvin cycle; Vitamin B6 metabolism; Nitrogen metabolism
